Peptidoglycan recycling in Streptomyces griseofuscus

Class: Cell wall biogenesis. Proteins placed by automatic annotation (unreviewed entries).

Member: anhydro-N-acetylmuramic acid kinase (EC 2.7.1.170). Genes: anmK (CQW44_21100, A0A3R8QFP7)
  1,6-anhydro-N-acetyl-beta-muramate + ATP + H2O = N-acetyl-D-muramate 6-phosphate + ADP + H(+) [RHEA:24952]
